Organism: Xenopus tropicalis

Receptors in cell-cell communication lists:
- efna1: listed by ConnectomeDB2025; inferred from the human pair; PMID 15777695
- efna2: listed by ConnectomeDB2025; inferred from the human pair; PMID 15777695
- efna3: listed by ConnectomeDB2025; inferred from the human pair; PMID 15777695
- efna4: listed by ConnectomeDB2025; inferred from the human pair; PMID 15777695
- efna5: listed by ConnectomeDB2025; inferred from the human pair; PMID 15777695

Ligand: epha10